Folate biosynthesis in unclassified Prevotella (metagenomic species pangenome msp_0081)
Subsystem of Gut microbiome atlas model msp_0081, a genome-scale metabolic model of unclassified Prevotella (metagenomic species pangenome msp_0081). It holds 15 reactions.
The model file names no subsystems; reactions are grouped by the subsystem or pathway that their identifiers have in BiGG, VMH, KEGG or MetaCyc, so a group may be only a fragment of its pathway.

1. GTP 7,8-8,9-dihydrolase (rxn00302), EC 3.5.4.16
   H2O + GTP -> Formamidopyrimidine nucleoside triphosphate  (cytosol)

2. Formamidopyrimidine nucleoside triphosphate 7,8-8,9-dihydrolase (rxn03419), EC 3.5.4.16
   H2O + Formamidopyrimidine nucleoside triphosphate <-> Formate + H+ + 2,5-Diaminopyrimidine nucleoside triphosphate  (cytosol)

3. GTP 7,8-8,9-dihydrolase (rxn03421), EC 3.5.4.16, 6.-.-.-
   2,5-Diaminopyrimidine nucleoside triphosphate <-> 2,5-Diamino-6-(5'-triphosphoryl-3',4'-trihydroxy-2'-oxopentyl)- amino-4-oxopyrimidine  (cytosol)

4. 2-Amino-4-hydroxy-6-(erythro-1,2,3-trihydroxypropyl) (rxn03174), EC 3.5.4.16
   2,5-Diamino-6-(5'-triphosphoryl-3',4'-trihydroxy-2'-oxopentyl)- amino-4-oxopyrimidine -> H2O + 7,8-Dihydroneopterin 3'-triphosphate  (cytosol)

5. 2-Amino-4-hydroxy-6-(erythro-1,2,3-trihydroxypropyl) (rxn03167), EC 3.1.3.1
   3 H2O + 7,8-Dihydroneopterin 3'-triphosphate -> 3 Phosphate + 3 H+ + Dihydroneopterin  (cytosol)

6. 2-Amino-4-hydroxy-6-(D-erythro-1,2,3-trihydroxypropyl)-7,8- (rxn02504), EC 4.1.2.25
   Dihydroneopterin <-> Glycolaldehyde + 6-hydroxymethyl dihydropterin  (cytosol)

7. 2-Amino-4-hydroxy-6-hydroxymethyl-7,8-dihydropteridine:4- (rxn02200), EC 2.5.1.15
   ABEE + 6-hydroxymethyl dihydropterin -> H2O + Dihydropteroate  (cytosol)

8. 7,8-dihydropteroate:L-glutamate ligase (ADP-forming) (rxn01603), EC 6.3.2.12, 6.3.2.17
   ATP + L-Glutamate + Dihydropteroate -> ADP + Phosphate + H+ + Dihydrofolate  (cytosol)

9. ATP:2-amino-4-hydroxy-6-hydroxymethyl-7,8-dihydropteridine (rxn02503), EC 2.7.6.3
   ATP + 6-hydroxymethyl dihydropterin -> AMP + 2-Amino-4-hydroxy-6-hydroxymethyl-7-8-dihydropteridinediphosphate  (cytosol)

10. 2-Amino-4-hydroxy-6-hydroxymethyl-7,8-dihydropteridine- (rxn02201), EC 2.5.1.15
   ABEE + 2-Amino-4-hydroxy-6-hydroxymethyl-7-8-dihydropteridinediphosphate -> PPi + Dihydropteroate  (cytosol)

11. chorismate:L-glutamine aminotransferase (rxn01257), EC 2.6.1.85
   L-Glutamine + Chorismate -> L-Glutamate + ADC  (cytosol)

12. Tetrahydrofolate:L-glutamate gamma-ligase (ADP-forming) (rxn00689), EC 6.3.2.17
   ATP + L-Glutamate + Tetrahydrofolate -> ADP + Phosphate + H+ + THF-L-glutamate  (cytosol)

13. 4-amino-4-deoxychorismate pyruvate-lyase (rxn03841), EC 4.1.3.38
   ADC -> Pyruvate + H+ + ABEE  (cytosol)

14. NADH:6,7-dihydropteridine oxidoreductase (rxn01313), EC 1.5.1.34
   NADH + H+ + Dihydrobiopterin -> NAD + Tetrahydrobiopterin  (cytosol)

15. NADPH:6,7-dihydropteridine oxidoreductase (rxn01314), EC 1.5.1.34
   NADPH + H+ + Dihydrobiopterin -> NADP + Tetrahydrobiopterin  (cytosol)